Organism: Mus musculus
Source: Rat Genome Database disease ontology annotations
Evidence codes: ISO sequence orthology

Genes annotated directly (1):
- Kmt2a (lysine (K)-specific methyltransferase 2A): ISO from OMIM; ISO from ClinVar PMID:16199547

Genes annotated directly: ISO from ClinVar (4):
- Smc3 (structural maintenance of chromosomes 3)
- Chd7 (chromodomain helicase DNA binding protein 7)
- Arid1b (AT-rich interaction domain 1B)
- Smc1a (structural maintenance of chromosomes 1A)

Disease: Wiedemann-Steiner syndrome
This disease is a congenital malformation syndrome characterized by hypertrichosis cubiti associated with short stature; consistent facial features, including long eyelashes, thick or arched eyebrows with a lateral flare, broad nasal bridge, and downslanting and vertically narrow palpebral fissures; mild to moderate intellectual disability; behavioral difficulties; and hypertrichosis on the back.
Identifier: DOID:9002112
Synonyms: Growth Deficiency and Mental Retardation with Facial Dysmorphism; hairy elbows, short stature, facial dysmorphism, and developmental delay; KMT2A-RELATED CONDITION; KMT2A-RELATED DISORDERS; WDSTS
Parent terms: is a intellectual disability; is a microcephaly; is a Facies; is a Growth Disorders; is a Contracture; is a Multiple Abnormalities
